Isopentenyl diphosphate biosynthesis via mevalonate pathway in Weissella oryzae SG25

Class: Isoprenoid biosynthesis. Proteins placed by automatic annotation (unreviewed entries).

Other members. Genes: WOSG25_021810 (A0A069CSE2), WOSG25_021830 (A0A069CZ96)
